Organism: Eucalyptus grandis. PlantSEED functional roles with their genes and reactions; genes were assigned by protein similarity to curated Arabidopsis enzymes.

UDP-arabinose 4-epimerase (EC 5.1.3.5)
  genes: Eucgr.K01337.1, Eucgr.D01025.1
  UDP-L-arabinose <=> UDP-xylose
UDP-sugar pyrophosphorylase (EC 2.7.7.64)
  genes: Eucgr.F03856.1, Eucgr.E04308.1
  UTP + H+ + beta-L-Arabinose 1-phosphate <=> PPi + UDP-L-ARABINOSE
  PPi + UDPgalacturonate <=> UTP + H+ + D-Galacturonate 1-phosphate
  UTP + H+ + 1-Phospho-alpha-D-glucuronate <=> PPi + UDPglucuronate
L-arabinokinase (EC 2.7.1.46)
  genes: Eucgr.C02132.1
  ATP + alpha-L-Arabinose <=> ADP + H+ + beta-L-Arabinose 1-phosphate

PlantSEED subsystem: UDP-L-arabinose biosynthesis.
Class: Carbohydrates
MetaCyc pathways covered: UDP-β-L-arabinose biosynthesis I (from UDP-α-D-xylose); UDP-β-L-arabinose biosynthesis II (from β-L-arabinose)